Tetrahydrofolylpolyglutamate biosynthesis in Portunus trituberculatus

Class: Cofactor biosynthesis. Proteins placed by automatic annotation (unreviewed entries).

Member: tetrahydrofolate synthase (EC 6.3.2.17). Genes: FPGS (E2C01_024855, A0A5B7EBU6)
  (6S)-5,6,7,8-tetrahydrofolyl-(gamma-L-Glu)(n) + L-glutamate + ATP = (6S)-5,6,7,8-tetrahydrofolyl-(gamma-L-Glu)(n+1) + ADP + phosphate + H(+) [RHEA:10580]
